L-methionine biosynthesis via de novo pathway in Legionella worsleiensis

Class: Amino-acid biosynthesis. Proteins placed by automatic annotation (unreviewed entries).

Sub-pathway: L-homoserine from L-aspartate
Step 2 of 3: aspartate-semialdehyde dehydrogenase (EC 1.2.1.11). Genes: asd (Lwor_0963, A0A0W1AHN1)
  L-aspartate 4-semialdehyde + phosphate + NADP(+) = 4-phospho-L-aspartate + NADPH + H(+) [RHEA:24284]

Not placed at a step:
Other members. Genes: lysAC_1 (Lwor_0900, A0A0W1AIU1)
